RNA biosynthesis > RNA polymerase II-dependent transcription > transcription co-activation > SAGA complex > HAT histone acetyltransferase module > component SGF29
Spirodela polyrhiza, MapMan bin assignment (MapMan store resource 545)

Identifier: 15.3.4.3.1.4
Parent bin: RNA biosynthesis > RNA polymerase II-dependent transcription > transcription co-activation > SAGA complex > HAT histone acetyltransferase module

Genes assigned to this bin (1):
- spipo4g0040800
